A KEGG organism pathway
Organism: Algimonas porphyrae (Prokaryotes > Bacteria > Alphaproteobacteria > Algimonas)
Projected from a reference pathway through KEGG orthologs, so not all of it need apply to this organism.
Only part of this genome's gene assignments is listed here.

Reaction sequence 1 (genes listed for only part of it)
(1) CO2 + D-Ribulose 1,5-bisphosphate => 3-Phospho-D-glycerate. Reaction R00024.
(2) 3-Phospho-D-glycerate => 3-Phospho-D-glyceroyl phosphate. ATP + 3-Phospho-D-glycerate <=> ADP + 3-Phospho-D-glyceroyl phosphate (R01512, EC 2.7.2.3). Catalysed by phosphoglycerate kinase: pgk (AB6B39_02900).
(3) 3-Phospho-D-glyceroyl phosphate => D-Glyceraldehyde 3-phosphate. D-Glyceraldehyde 3-phosphate + Orthophosphate + NAD+ <=> 3-Phospho-D-glyceroyl phosphate + NADH + H+ (R01061, EC 1.2.1.12). Catalysed by glyceraldehyde 3-phosphate dehydrogenase (phosphorylating): gap (AB6B39_02895), gap (AB6B39_06665).
(4) D-Glyceraldehyde 3-phosphate <=> Glycerone phosphate (R01015, EC 5.3.1.1). Catalysed by triosephosphate isomerase (TIM): tpiA (AB6B39_08970).
(5) D-Glyceraldehyde 3-phosphate + Glycerone phosphate => D-Fructose 1,6-bisphosphate. D-Fructose 1,6-bisphosphate <=> Glycerone phosphate + D-Glyceraldehyde 3-phosphate (R01068, EC 4.1.2.13). Catalysed by fructose-bisphosphate aldolase, class I: AB6B39_02905.
(6) D-Fructose 1,6-bisphosphate => D-Fructose 6-phosphate. D-Fructose 1,6-bisphosphate + H2O <=> D-Fructose 6-phosphate + Orthophosphate (R00762, EC 3.1.3.11). Catalysed by fructose-1,6-bisphosphatase II / sedoheptulose-1,7-bisphosphatase: glpX (AB6B39_09250).
(7) D-Fructose 6-phosphate + D-Glyceraldehyde 3-phosphate <=> D-Erythrose 4-phosphate + D-Xylulose 5-phosphate (R01067, EC 2.2.1.1). Catalysed by transketolase: tkt (AB6B39_09555).
(8) D-Erythrose 4-phosphate + Glycerone phosphate => Sedoheptulose 1,7-bisphosphate. Sedoheptulose 1,7-bisphosphate <=> Glycerone phosphate + D-Erythrose 4-phosphate (R01829, EC 4.1.2.13). Catalysed by fructose-bisphosphate aldolase, class I: AB6B39_02905.
(9) From the product of step 7: D-Erythrose 4-phosphate + D-Fructose 6-phosphate => Sedoheptulose 7-phosphate + D-Glyceraldehyde 3-phosphate. Sedoheptulose 7-phosphate + D-Glyceraldehyde 3-phosphate <=> D-Erythrose 4-phosphate + D-Fructose 6-phosphate (R08575, EC 2.2.1.2). Catalysed by transaldolase: fsa (AB6B39_12010).
(10) From the product of step 8: Sedoheptulose 1,7-bisphosphate => Sedoheptulose 7-phosphate. Sedoheptulose 1,7-bisphosphate + H2O <=> Sedoheptulose 7-phosphate + Orthophosphate (R01845, EC 3.1.3.11, 3.1.3.37). Catalysed by fructose-1,6-bisphosphatase II / sedoheptulose-1,7-bisphosphatase: glpX.
(11) Sedoheptulose 7-phosphate + D-Glyceraldehyde 3-phosphate <=> D-Ribose 5-phosphate + D-Xylulose 5-phosphate (R01641, EC 2.2.1.1). Catalysed by transketolase: tkt.
(12) D-Ribose 5-phosphate <=> D-Ribulose 5-phosphate (R01056, EC 5.3.1.6). Catalysed by ribose 5-phosphate isomerase A: rpiA (AB6B39_09015).
(13) From the product of step 11: D-Xylulose 5-phosphate => D-Ribulose 5-phosphate. D-Ribulose 5-phosphate <=> D-Xylulose 5-phosphate (R01529, EC 5.1.3.1). Catalysed by ribulose-phosphate 3-epimerase: rpe (AB6B39_00620).
(14) D-Ribulose 5-phosphate => D-Ribulose 1,5-bisphosphate. Reaction R01523.

Further reactions
Oxaloacetate => (S)-Malate. (S)-Malate + NAD+ <=> Oxaloacetate + NADH + H+ (R00342, EC 1.1.1.37). Catalysed by malate dehydrogenase: mdh (AB6B39_11655).
Pyruvate => Phosphoenolpyruvate. ATP + Pyruvate + Orthophosphate <=> AMP + Phosphoenolpyruvate + Diphosphate (R00206, EC 2.7.9.1). Catalysed by pyruvate, orthophosphate dikinase: ppdK (AB6B39_10800).

Name of this pathway: Carbon fixation in photosynthetic organisms - Algimonas porphyrae
KEGG pathway apop00710
Class: Metabolism > Energy metabolism

Modules complete in this genome
CAM (Crassulacean acid metabolism), light (M00169)
